# LGALS8
Organism: Sus scrofa

Receptors in cell-cell communication lists:
ALCAM: listed by ConnectomeDB2025; inferred from the human pair; PMID 20876211
ITGA3: listed by ConnectomeDB2025; inferred from the human pair; PMID 10852818
ITGA6: listed by ConnectomeDB2025; inferred from the human pair; PMID 10852818
ITGB1 (Integrin beta-1): listed by ConnectomeDB2025; inferred from the human pair; PMID 10852818
PDPN: listed by ConnectomeDB2025; inferred from the human pair; PMID 19268462